Aromatic amino acid biosynthesis in Palleronia LCG004

Genome GCF_032931615.1 (Alphaproteobacteria); 17 of 23 orthologous groups present.

- AroG2, 3-deoxy-D-arabino-heptulosonate 7-phosphate (DAHP) synthase (COG3200; EC 2.5.1.54): RVY76_RS05370 (WP_317376354.1, 456 aa)
- AroB, 3-dehydroquinate synthetase (COG0337; EC 4.2.3.4): RVY76_RS04235 (WP_317376071.1, 369 aa)
- AroQ, 3-dehydroquinate dehydratase (COG0757; EC 4.2.1.10): RVY76_RS12770 (WP_317374483.1, 146 aa)
- AroE, Shikimate 5-dehydrogenase (COG0169; EC 1.1.1.25): RVY76_RS00470 (WP_317375059.1, 293 aa), RVY76_RS12990 (WP_317374536.1, 278 aa)
- AroK, Shikimate kinase (COG0703; EC 2.7.1.71): RVY76_RS04230 (WP_317376069.1, 184 aa)
- AroA, 5-enolpyruvylshikimate-3-phosphate synthase (COG0128; EC 2.5.1.19): RVY76_RS06305 (WP_317376535.1, 450 aa)
- AroC, Chorismate synthase (COG0082; EC 4.2.3.5): RVY76_RS14080 (WP_317374816.1, 367 aa)
- PheA, Chorismate mutase (COG1605; EC 5.4.99.5): RVY76_RS08310 (WP_317373414.1, 103 aa)
- PheA2, Prephenate dehydratase (COG0077; EC 4.2.1.51): RVY76_RS01130 (WP_317375233.1, 277 aa)
- TyrA, Prephenate dehydrogenase (COG0287; EC 1.3.1.12): RVY76_RS01355 (WP_317375297.1, 302 aa)
- TrpE, Anthranilate/para-aminobenzoate synthases component I (COG0147): RVY76_RS03060 (WP_317375755.1, 504 aa)
- PabA, Anthranilate/para-aminobenzoate synthase component II (glutamine amidotransferase) (COG0512): RVY76_RS07290 (WP_317373220.1, 193 aa)
- TrpD, Anthranilate phosphoribosyltransferase glycosyltransferase domain (COG0547; EC 2.4.2.18): RVY76_RS07295 (WP_317373221.1, 339 aa)
- TrpF, Phosphoribosylanthranilate isomerase (COG0135; EC 5.3.1.24): RVY76_RS06275 (WP_317376529.1, 213 aa)
- TrpC, Indole-3-glycerol phosphate synthase (COG0134; EC 4.1.1.48): RVY76_RS08125 (WP_317373379.1, 269 aa)
- TrpA, Tryptophan synthase alpha chain (COG0159; EC 4.2.1.20): RVY76_RS06220 (WP_317376518.1, 263 aa)
- TrpB, Tryptophan synthase beta chain (COG0133; EC 4.2.1.20): RVY76_RS06270 (WP_317376528.1, 407 aa)
Not found in this genome: AroGA (COG2876), AroG1 (COG0722), AroD (COG0710), AroK2 (COG1685), AroH (COG4401), TrpB2 (COG1350)
